A KEGG organism pathway
Organism: Streptomyces solicamelliae (Prokaryotes > Bacteria > Actinomycetota > Streptomyces)
Derived from the reference map by orthology, which does not show that the pathway is active here.

Genes
- ABZO31_22835: Ku protein [K10979]
- ligD (ABZO31_22830): (GenBank) non-homologous end-joining DNA ligase [K01971; EC 6.5.1.1]

The pathway described above: Non-homologous end-joining - Streptomyces solicamelliae
KEGG pathway ssoc03450
Class: Genetic Information Processing > Replication and repair
